Organism: Arabidopsis thaliana Ler
Source: LerCyc enzyme list, placed on PMN pathways by enzyme name (computationally predicted pathway/genome database)

Reaction steps:
1. S-adenosyl-L-methionine + (E)-caffeoyl-CoA => H+ + feruloyl-CoA + S-adenosyl-L-homocysteine (EC 2.1.1.104)
   enzyme: caffeoyl-CoA O-methyltransferase, encoded by GENE-AXX17_AT4G38960, GENE-AXX17_AT1G62000, GENE-AXX17_AT4G30230, GENE-AXX17_AT1G25950, GENE-AXX17_AT3G56290, GENE-AXX17_AT1G62010, GENE-AXX17_AT3G56280
2. feruloyl-CoA + 2-oxoglutarate + dioxygen => 6'-hydroxyferuloyl-CoA + succinate + CO2 (EC 1.14.11)
   enzyme: 4-feruloyl 2-hydroxylase, encoded by GENE-AXX17_AT4G27070, GENE-AXX17_AT5G12000, GENE-AXX17_AT3G12970, GENE-AXX17_AT3G13950, GENE-AXX17_AT1G49840, GENE-AXX17_AT4G19760
3. 6'-hydroxyferuloyl-CoA => scopoletin + coenzyme A (spontaneous)

Genes (13): GENE-AXX17_AT4G38960, GENE-AXX17_AT1G62000, GENE-AXX17_AT4G30230, GENE-AXX17_AT1G25950, GENE-AXX17_AT3G56290, GENE-AXX17_AT1G62010, GENE-AXX17_AT3G56280, GENE-AXX17_AT4G27070, GENE-AXX17_AT5G12000, GENE-AXX17_AT3G12970, GENE-AXX17_AT3G13950, GENE-AXX17_AT1G49840, GENE-AXX17_AT4G19760

The pathway described above is: scopoletin biosynthesis

Identifier: PWY-6792
Pathway class: Coumarins Biosynthesis
Linked pathways: (E)-caffeoyl-CoA -> phenylpropanoid biosynthesis
Evidence in the reference record: experimental
References: PMID 18547395

Summary (from the reference record of this pathway):
Scopoletin (7-hydroxy-6-methoxy coumarin) is a hydroxycoumarin. It is found in a number of plant species including Arabidopsis, cassava, sweet potato, sunflower, cotton and tobacco [PMID 19004461, 18547395]. Scopoletin is thought to be involved in plant defense responses. In tobacco, accumulation of scopoletin was shown to strongly correlate with tobacco mosaic virus-induced localized acquired resistance [PMID 12060240]. Scopoletin was indicated to have many pharmacological effects as well, such as antidepressant [PMID 20599906], anti-arthritic [PMID 21078410], anti-gastro-esophageal inflammatory [PMID 21163341], potential in ameliorate insulin resistance [PMID 20886413], and potential in treatment of hypertriglyceridemia [PMID 17786283]. In addition, it was also shown to have antitermite activity [PMID 20563628]. The biosynthesis pathway leading to scopoletin in plants is still largely unclear. Genetic and biochemical evidence in Arabidopsis supports that, in this plant, scopoletin is derived from feruloyl-CoA, not ferulate [PMID 18547395] as previously thought. A 2-oxoglutarate-dependent dioxygenase is responsible for the ortho-hydroxylation of feruloyl-CoA, an important branch point from lignin biosynthesis. Ortho-hydroxylation of the feruloyl-CoA aromatic ring is followed by trans-cis isomerization of the side chain, and subsequent lactonization to close the ring and yield scopoletin. The mechanism of the E-Z isomerization step in the biosynthesis of coumarins varies between genera or even species, for being either light-dependent photoisomerization or light-independent enzyme catalyzed isomerization [PMID 19004461]. It is not clear what mechanism is involved in the above depicted scopoletin biosynthesis pathway in Arabidopsis.
